L-threonine biosynthesis in Swingsia samuiensis

Class: Amino-acid biosynthesis. Proteins placed by automatic annotation (unreviewed entries).

Sub-pathway: L-threonine from L-aspartate
Step 1 of 5: aspartate kinase (EC 2.7.2.4). Genes: E3D00_00200 (A0A4Y6UF40)
  L-aspartate + ATP = 4-phospho-L-aspartate + ADP [RHEA:23776]
Step 2 of 5: aspartate-semialdehyde dehydrogenase (EC 1.2.1.11). Genes: asd (E3D00_05085, A0A4Y6UKL0)
  L-aspartate 4-semialdehyde + phosphate + NADP(+) = 4-phospho-L-aspartate + NADPH + H(+) [RHEA:24284]
Step 4 of 5: homoserine kinase (EC 2.7.1.39). Genes: thrB (E3D00_00910, A0A4Y6UFH1)
  L-homoserine + ATP = O-phospho-L-homoserine + ADP + H(+) [RHEA:13985]
Step 5 of 5: threonine synthase (EC 4.2.3.1). Genes: E3D00_08325 (A0A4Y6UME3)
  O-phospho-L-homoserine + H2O = L-threonine + phosphate [RHEA:10840]

Not placed at a step:
Other members. Genes: E3D00_02580 (A0A4Y6UID9)
